A KEGG organism pathway
Organism: Ailuropoda melanoleuca (giant panda) (Eukaryotes > Animals > Mammals > Carnivora)
Projected from a reference pathway through KEGG orthologs, so not all of it need apply to this organism.

Reaction sequence 1:
(1) trans,trans-Farnesyl diphosphate => Presqualene diphosphate. 2 trans,trans-Farnesyl diphosphate <=> Diphosphate + Presqualene diphosphate (R00702, EC 2.5.1.21). Catalysed by farnesyl-diphosphate farnesyltransferase: FDFT1 (100479603).
(2) Presqualene diphosphate => Squalene. Presqualene diphosphate + NADPH + H+ <=> Diphosphate + Squalene + NADP+ (R02872, EC 2.5.1.21). Catalysed by farnesyl-diphosphate farnesyltransferase: FDFT1.
(3) Squalene => (S)-2,3-Epoxysqualene. Squalene + Oxygen + [Reduced NADPH---hemoprotein reductase] <=> (S)-2,3-Epoxysqualene + [Oxidized NADPH---hemoprotein reductase] + H2O (R02874, EC 1.14.14.17). Catalysed by squalene monooxygenase: SQLE (100465589).
(4) (S)-2,3-Epoxysqualene <=> Lanosterol (R03199, EC 5.4.99.7). Catalysed by lanosterol synthase: LSS (100482594).
(5) Lanosterol => 4,4-Dimethyl-5alpha-cholesta-8,14,24-trien-3beta-ol. Lanosterol + 3 [Reduced NADPH---hemoprotein reductase] + 3 Oxygen <=> 4,4-Dimethyl-5alpha-cholesta-8,14,24-trien-3beta-ol + Formate + 3 [Oxidized NADPH---hemoprotein reductase] + 4 H2O (R05640, EC 1.14.14.154). Catalysed by sterol 14alpha-demethylase: CYP51A1 (100477744).
(6) 4,4-Dimethyl-5alpha-cholesta-8,14,24-trien-3beta-ol => 14-Demethyllanosterol. 14-Demethyllanosterol + NADP+ <=> 4,4-Dimethyl-5alpha-cholesta-8,14,24-trien-3beta-ol + NADPH + H+ (R05639, EC 1.3.1.70). Catalysed by Delta14-sterol reductase: TM7SF2 (100469158).
(7) 14-Demethyllanosterol => 4alpha-Methylzymosterol-4-carboxylate. 14-Demethyllanosterol + 6 Ferrocytochrome b5 + 3 Oxygen + 6 H+ <=> 4alpha-Methylzymosterol-4-carboxylate + 6 Ferricytochrome b5 + 4 H2O (R07509, EC 1.14.18.9). Catalysed by methylsterol monooxygenase: MSMO1 (100478610), FAXDC2 (100473174).
(8) 4alpha-Methylzymosterol-4-carboxylate => 3-Keto-4-methylzymosterol. 4alpha-Methylzymosterol-4-carboxylate + NADP+ <=> 3-Keto-4-methylzymosterol + NADPH + H+ + CO2 (R07494, EC 1.1.1.170). Catalysed by sterol-4alpha-carboxylate 3-dehydrogenase (decarboxylating): NSDHL (100466780).
(9) 3-Keto-4-methylzymosterol => 4alpha-Methylzymosterol. 3-Keto-4-methylzymosterol + NADPH + H+ <=> 4alpha-Methylzymosterol + NADP+ (R07495, EC 1.1.1.270). Catalysed by 17beta-estradiol 17-dehydrogenase / 3beta-hydroxysteroid 3-dehydrogenase: HSD17B7 (100477716).
(10) 4alpha-Methylzymosterol => 4alpha-Carboxy-5alpha-cholesta-8,24-dien-3beta-ol. 4alpha-Methylzymosterol + 6 Ferrocytochrome b5 + 3 Oxygen + 6 H+ <=> 4alpha-Carboxy-5alpha-cholesta-8,24-dien-3beta-ol + 6 Ferricytochrome b5 + 4 H2O (R12403, EC 1.14.18.9). Catalysed by methylsterol monooxygenase: MSMO1, FAXDC2.
(11) 4alpha-Carboxy-5alpha-cholesta-8,24-dien-3beta-ol => Zymosterone. 4alpha-Carboxy-5alpha-cholesta-8,24-dien-3beta-ol + NADP+ <=> Zymosterone + NADPH + H+ + CO2 (R12404, EC 1.1.1.170). Catalysed by sterol-4alpha-carboxylate 3-dehydrogenase (decarboxylating): NSDHL.
(12) Zymosterone => Zymosterol. Zymosterone + NADPH + H+ <=> Zymosterol + NADP+ (R12405, EC 1.1.1.270). Catalysed by 17beta-estradiol 17-dehydrogenase / 3beta-hydroxysteroid 3-dehydrogenase: HSD17B7.
(13) Zymosterol <=> 5alpha-Cholest-8-en-3beta-ol. Zymosterol + NADPH + H+ <=> 5alpha-Cholest-8-en-3beta-ol + NADP+ (R07498, EC 1.3.1.72). Catalysed by Delta24-sterol reductase: DHCR24 (100468564).
(14) 5alpha-Cholest-8-en-3beta-ol => Lathosterol. Lathosterol <=> 5alpha-Cholest-8-en-3beta-ol (R03353, EC 5.3.3.5). Catalysed by cholestenol Delta-isomerase: EBP (100473435).
(15) Lathosterol => 7-Dehydrocholesterol. Lathosterol + 2 Ferrocytochrome b5 + Oxygen + 2 H+ <=> 7-Dehydrocholesterol + 2 Ferricytochrome b5 + 2 H2O (R07215, EC 1.14.19.20). Catalysed by Delta7-sterol 5-desaturase: SC5D (100467645).
(16) 7-Dehydrocholesterol => Cholesterol. Cholesterol + NAD+ <=> 7-Dehydrocholesterol + NADH + H+ (R01451, EC 1.3.1.21). Catalysed by 7-dehydrocholesterol reductase: DHCR7 (100467495). Alternatively: Cholesterol + NADP+ <=> 7-Dehydrocholesterol + NADPH + H+ (R01456, EC 1.3.1.21). Catalysed by 7-dehydrocholesterol reductase: DHCR7.

Reaction sequence 2:
(1) 7-Dehydrocholesterol => Vitamin D3. 7-Dehydrocholesterol + hn <=> Vitamin D3 (R03311). Non-enzymatic.
(2) Vitamin D3 => Calcidiol. Calcidiol + [Oxidized NADPH---hemoprotein reductase] + H2O <=> Vitamin D3 + [Reduced NADPH---hemoprotein reductase] + Oxygen (R03611, EC 1.14.14.24). Catalysed by vitamin D 25-hydroxylase: CYP2R1 (100483022).
(3) Calcidiol => Calcitriol. Calcidiol + 2 Reduced adrenal ferredoxin + 2 H+ + Oxygen <=> Calcitriol + Oxidized adrenal ferredoxin + H2O (R03610, EC 1.14.15.18). Catalysed by calcidiol 1-monooxygenase (25-hydroxyvitamin D3 1alpha-hydroxylase): CYP27B1 (100481484).

Further reactions:
Obtusifoliol => 4alpha-Methyl-5alpha-ergosta-8,14,24(28)-trien-3beta-ol. Obtusifoliol + 3 [Reduced NADPH---hemoprotein reductase] + 3 Oxygen <=> 4alpha-Methyl-5alpha-ergosta-8,14,24(28)-trien-3beta-ol + Formate + 3 [Oxidized NADPH---hemoprotein reductase] + 4 H2O (R05731, EC 1.14.14.154). Catalysed by sterol 14alpha-demethylase: CYP51A1.
4alpha-Methyl-5alpha-ergosta-8,14,24(28)-trien-3beta-ol => 4alpha-Methylfecosterol. 4alpha-Methyl-5alpha-ergosta-8,14,24(28)-trien-3beta-ol + NADPH + H+ <=> 4alpha-Methylfecosterol + NADP+ (R07483, EC 1.3.1.70). Catalysed by Delta14-sterol reductase: TM7SF2.
4alpha-Methylfecosterol <=> 24-Methylenelophenol (R07484, EC 5.3.3.5). Catalysed by cholestenol Delta-isomerase: EBP.
Delta7-Avenasterol => 5-Dehydroavenasterol. Delta7-Avenasterol + 2 Ferrocytochrome b5 + Oxygen + 2 H+ <=> 5-Dehydroavenasterol + 2 Ferricytochrome b5 + 2 H2O (R07486, EC 1.14.19.20). Catalysed by Delta7-sterol 5-desaturase: SC5D.
5-Dehydroavenasterol <=> Isofucosterol (R07487, EC 1.3.1.21). Catalysed by 7-dehydrocholesterol reductase: DHCR7.
Isofucosterol => beta-Sitosterol. Isofucosterol + NADPH + H+ <=> beta-Sitosterol + NADP+ (R07488, EC 1.3.1.-). Catalysed by Delta24-sterol reductase: DHCR24.
Episterol => 5-Dehydroepisterol. Episterol + 2 Ferrocytochrome b5 + Oxygen + 2 H+ <=> 5-Dehydroepisterol + 2 Ferricytochrome b5 + 2 H2O (R07491, EC 1.14.19.20). Catalysed by Delta7-sterol 5-desaturase: SC5D.
5-Dehydroepisterol <=> 24-Methylenecholesterol (R07492, EC 1.3.1.21). Catalysed by 7-dehydrocholesterol reductase: DHCR7.
24-Methylenecholesterol => Campesterol. 24-Methylenecholesterol + NADPH + H+ <=> Campesterol + NADP+ (R07493, EC 1.3.1.-). Catalysed by Delta24-sterol reductase: DHCR24.
Episterol => 5,7,24(28)-Ergostatrienol. Episterol + 2 Ferrocytochrome b5 + Oxygen + 2 H+ <=> 5,7,24(28)-Ergostatrienol + 2 Ferricytochrome b5 + 2 H2O (R07505). Catalysed by Delta7-sterol 5-desaturase: SC5D.
24-Methylenecholesterol => 24-epi-Campesterol. 24-Methylenecholesterol + NADPH + H+ <=> 24-epi-Campesterol + NADP+ (R11096, EC 1.3.1.-). Catalysed by Delta24-sterol reductase: DHCR24.
Lanosterol <=> 24,25-Dihydrolanosterol. Lanosterol + NADPH + H+ <=> 24,25-Dihydrolanosterol + NADP+ (R03689, EC 1.3.1.72). Catalysed by Delta24-sterol reductase: DHCR24.
Lanosterol => 4,4-Dimethyl-5alpha-cholesta-8,14,24-trien-3beta-ol. Lanosterol + 6 Reduced ferredoxin + 6 H+ + 3 Oxygen <=> 4,4-Dimethyl-5alpha-cholesta-8,14,24-trien-3beta-ol + Formate + 6 Oxidized ferredoxin + 4 H2O (R12323, EC 1.14.15.36). Catalysed by sterol 14alpha-demethylase: CYP51A1.
14-Demethyllanosterol <=> 4,4-Dimethyl-5alpha-cholesta-8-en-3beta-ol. 14-Demethyllanosterol + NADPH + H+ <=> 4,4-Dimethyl-5alpha-cholesta-8-en-3beta-ol + NADP+ (R07499, EC 1.3.1.72). Catalysed by Delta24-sterol reductase: DHCR24.
Zymosterol <=> 5alpha-Cholesta-7,24-dien-3beta-ol (R04804, EC 5.3.3.5). Catalysed by cholestenol Delta-isomerase: EBP.
7-Dehydrodesmosterol <=> 7-Dehydrocholesterol. 7-Dehydrodesmosterol + NADPH + H+ <=> 7-Dehydrocholesterol + NADP+ (R07507, EC 1.3.1.72). Catalysed by Delta24-sterol reductase: DHCR24.
Lathosterol <=> 5alpha-Cholesta-7,24-dien-3beta-ol. Lathosterol + NADP+ <=> 5alpha-Cholesta-7,24-dien-3beta-ol + NADPH + H+ (R05703, EC 1.3.1.72). Catalysed by Delta24-sterol reductase: DHCR24.
Cholesterol <=> Desmosterol. Cholesterol + NADP+ <=> Desmosterol + H+ + NADPH (R01457, EC 1.3.1.72). Catalysed by Delta24-sterol reductase: DHCR24.
Cholesterol <=> Cholesterol ester. Acyl-CoA + Cholesterol <=> CoA + Cholesterol ester (R01461, EC 2.3.1.26). Catalysed by sterol O-acyltransferase: SOAT1 (100464310).
Cholesterol ester => Cholesterol. Cholesterol ester + H2O <=> Cholesterol + Fatty acid (R01462, EC 3.1.1.13). Catalysed by lysosomal acid lipase/cholesteryl ester hydrolase: LIPA (100474016); bile salt-stimulated lipase: CEL (100472032).
Calcidiol => Secalciferol. Calcidiol + 2 Reduced adrenal ferredoxin + 2 H+ + Oxygen <=> Secalciferol + 2 Oxidized adrenal ferredoxin + H2O (R09516, EC 1.14.15.16). Catalysed by vitamin D3 24-hydroxylase: CYP24A1 (100479790).
Calcitriol => Calcitetrol. Calcitriol + 2 Reduced adrenal ferredoxin + 2 H+ + Oxygen <=> Calcitetrol + 2 Oxidized adrenal ferredoxin + H2O (R09515, EC 1.14.15.16). Catalysed by vitamin D3 24-hydroxylase: CYP24A1.

Name of this pathway: Steroid biosynthesis - Ailuropoda melanoleuca (giant panda)
KEGG pathway aml00100
Class: Metabolism > Lipid metabolism

Modules complete in this genome:
Cholecalciferol biosynthesis (M00103)
Cholesterol biosynthesis, FPP => cholesterol (M00101)
